# Sesquiterpenoid and triterpenoid biosynthesis - Cyanothece sp. PCC 7425
KEGG pathway cyn00909
Organism: Cyanothece sp. PCC 7425 (Prokaryotes > Bacteria > Cyanobacteriota > Cyanothece)
The steps and any description are KEGG's general ones. This genome's genes are matched to them by orthology.
Class: Metabolism > Metabolism of terpenoids and polyketides

Reactions:
trans,trans-Farnesyl diphosphate => Presqualene diphosphate. 2 trans,trans-Farnesyl diphosphate <=> Diphosphate + Presqualene diphosphate (R00702, EC 2.5.1.21). Catalysed by farnesyl-diphosphate farnesyltransferase: Cyan7425_4822.
Presqualene diphosphate => Squalene. Presqualene diphosphate + NADPH + H+ <=> Diphosphate + Squalene + NADP+ (R02872, EC 2.5.1.21). Catalysed by farnesyl-diphosphate farnesyltransferase: Cyan7425_4822.
Squalene <=> Diploptene (R07322, EC 5.4.99.17). Catalysed by squalene-hopene/tetraprenyl-beta-curcumene cyclase: Cyan7425_3575.
Squalene => Diplopterol. Squalene + H2O <=> Diplopterol (R07323, EC 4.2.1.129). Catalysed by squalene-hopene/tetraprenyl-beta-curcumene cyclase: Cyan7425_3575.
